Sec pathway in Occultella kanbiaonis HY044

Genome GCF_009708215.1 (Actinomycetota); 6 of 9 orthologous groups present.

- SecA, Preprotein translocase subunit SecA (COG0653): GKS42_RS18610 (WP_154795182.1, 993 aa)
- SecE, Preprotein translocase subunit SecE (COG0690): GKS42_RS05290 (WP_232848064.1, 66 aa)
- SecY, Preprotein translocase subunit SecY (COG0201): GKS42_RS05495 (WP_154792933.1, 433 aa)
- Srp, Signal recognition particle GTPase Srp/Ffh (COG0541): GKS42_RS09130 (WP_154793539.1, 531 aa)
- FtsY, Signal recognition particle GTPase FtsY (COG0552): GKS42_RS09110 (WP_154793535.1, 404 aa)
- YidC, Membrane protein insertase Oxa1/YidC/SpoIIIJ (COG0706): GKS42_RS00880 (WP_154792127.1, 265 aa), GKS42_RS25860 (WP_154796449.1, 364 aa)
Not found in this genome: SecB (COG1952), SecG (COG1314), Oxa1 (COG1422)
